# RNA biosynthesis > RNA polymerase II-dependent transcription > transcription co-activation > MEDIATOR complex > other components > component MED25

Organism: Carica papaya
Source: MapMan bin assignment (PLAZA 5.0)

Genes assigned to this bin (2):
- Cpa.g.sc1.211
- Cpa.g.sc13.36

Identifier: 15.3.4.4.5.1
Parent bin: RNA biosynthesis > RNA polymerase II-dependent transcription > transcription co-activation > MEDIATOR complex > other components
